# RNA biosynthesis > transcriptional regulation > phosphatase-type transcription factor (DBP)

Organism: Solanum lycopersicum
Source: MapMan bin assignment (PLAZA 5.0)

Genes assigned to this bin (9):
LOC101244964 LOC101252501 LOC101257944 LOC101261739 LOC101263409 LOC101264330 LOC101266726 Solyc02g082490.4 Solyc12g010450.3

Identifier: 15.5.36
Parent bin: RNA biosynthesis > transcriptional regulation
